A KEGG organism pathway
Organism: Lucilia sericata (common green bottle fly) (Eukaryotes > Animals > Insects > Diptera)
Derived from the reference map by orthology, which does not show that the pathway is active here.

[Reactions]
  [Protein]-L-serine + UDP-N-acetyl-D-galactosamine => Tn antigen. UDP-N-acetyl-D-galactosamine + [Protein]-L-serine <=> UDP + Tn antigen (R05907, EC 2.4.1.41). Catalysed by polypeptide N-acetylgalactosaminyltransferase: Pgant5 (119602497), Pgant6 (119603856), 119604417, Pgant9 (119607198), Pgant1 (119607202), Pgant7 (119609267), 119609497, 119610231, Pgant2 (119610565), Pgant35A (119613479), Pgant3 (119614114).
  Tn antigen => Thomsen-Friedenreich antigen. UDP-D-galactose + Tn antigen <=> UDP + Thomsen-Friedenreich antigen (R05908, EC 2.4.1.122). Catalysed by glycoprotein-N-acetylgalactosamine 3-beta-galactosyltransferase: 119602200, C1GalTA (119602203), 119602211, 119606543, 119606548, 119615456, 119615457.

This pathway is Mucin type O-glycan biosynthesis - Lucilia sericata (common green bottle fly).
KEGG pathway lsq00512
Class: Metabolism > Glycan biosynthesis and metabolism
